One subsystem of AGORA2 Anaerococcus obesiensis ph10, a genome-scale metabolic model of Anaerococcus obesiensis ph10, version 2.01: 8 reactions and 6 genes.

reaction | equation | compartment | EC | gene rule | PMID
3,4-Dihydroxy-2-butanone-4-phosphate synthase | D-ribulose 5-phosphate(2-) => 3,4-dihydroxy-2-butanone 4-phosphate + Formate + H+ | cytosol | 4.1.99.12 | HGAG_RS02445 and HGAG_RS02445 | -
riboflavin synthase | 4-(1-D-Ribitylamino)-5-aminouracil + 3,4-dihydroxy-2-butanone 4-phosphate => 6,7-Dimethyl-8-(1-D-ribityl)lumazine + 2 H2O + phosphate | cytosol | 2.5.1.9 | HGAG_RS02440 | -
riboflavin synthase | 2 6,7-Dimethyl-8-(1-D-ribityl)lumazine => 4-(1-D-Ribitylamino)-5-aminouracil + Riboflavin | cytosol | 2.5.1.9 | HGAG_RS02450 | -
Riboflavin Kinase | ATP + Riboflavin => ADP + FMN + H+ | cytosol | 2.7.1.26 | HGAG_RS04065 and HGAG_RS04065 | -
FMN Adenylyltransferase | ATP + FMN + H+ => FAD + Diphosphate | cytosol | 2.7.7.2 | HGAG_RS04065 and HGAG_RS04065 | -
Ferroxidase | 4 Fe2+ + 4 H+ + O2 => 4 Fe3+ + 2 H2O | cytosol | 1.16.3.1 | HGAG_RS06050 | -
GTP cyclohydrolase II | GTP + 3 H2O => 2,5-Diamino-6-hydroxy-4-(5-phosphoribosylamino)-pyrimidine + Formate + 2 H+ + Diphosphate | cytosol | 3.5.4.25 | HGAG_RS02445 | -
GTP diphosphokinase | ATP + GTP => AMP + Guanosine 3-diphosphate 5-triphosphate + H+ | cytosol | 2.7.6.5 | HGAG_RS02060 | -

Subsystem: Vitamin B2 metabolism